FMN biosynthesis in Streptomyces monashensis

Class: Cofactor biosynthesis. Proteins placed by automatic annotation (unreviewed entries).

Sub-pathway: FMN from riboflavin (ATP route)
Step 1 of 1: riboflavin kinase (EC 2.7.1.26); FAD synthase (EC 2.7.7.2). Genes: BIV23_04990 (A0A1S2QKZ5)
  riboflavin + ATP = FMN + ADP + H(+) [RHEA:14357]
  FMN + ATP + H(+) = FAD + diphosphate [RHEA:17237]
